Fatty acid synthesis in Eubacterium siraeum 70 3
Subsystem of AGORA2 Eubacterium siraeum 70 3, a genome-scale metabolic model of Eubacterium siraeum 70 3, version 2.01. It holds 81 reactions and 7 genes.

1. 3-oxoacyl-[acyl-carrier-protein] synthase (n-C10:0), EC 2.3.1.41
   H+ + Malonyl-[acyl-carrier protein] + Octanoyl-ACP (n-C8:0ACP) -> 3-Oxodecanoyl-[acyl-carrier protein] + acyl carrier protein + CO2  (cytosol)
   Genes: 657319.3.peg.419 and 657319.3.peg.422

2. 3-oxoacyl-[acyl-carrier-protein] reductase (n-C10:0), EC 1.1.1.100
   3-Oxodecanoyl-[acyl-carrier protein] + H+ + NADPH <-> (R)-3-Hydroxydecanoyl-[acyl-carrier protein] + NADP+  (cytosol)
   Genes: 657319.3.peg.1059 or 657319.3.peg.1545 or 657319.3.peg.1561 or 657319.3.peg.421

3. 3-hydroxyacyl-[acyl-carrier-protein] dehydratase (n-C10:0), EC 4.2.1.59
   (R)-3-Hydroxydecanoyl-[acyl-carrier protein] -> H2O + trans-Dec-2-enoyl-[acyl-carrier protein]  (cytosol)
   Genes: 657319.3.peg.424

4. 10-methyl-undecanoyl-ACPmalonyl-[acyl-carrier-protein] C-acyltransferase (decarboxylating), EC 2.3.1.41
   10-methyl-undecanoyl-ACP + H+ + Malonyl-[acyl-carrier protein] -> 12-methyl-3-oxo-tridecanoyl-ACP + acyl carrier protein + CO2  (cytosol)
   Genes: 657319.3.peg.419 and 657319.3.peg.422

5. 12-methyl-3-oxo-tridecanoyl-ACPNADP+ oxidoreductase, EC 1.1.1.100
   12-methyl-3-oxo-tridecanoyl-ACP + H+ + NADPH <-> 12-methyl-3-hydroxy-tridecanoyl-ACP + NADP+  (cytosol)
   Genes: 657319.3.peg.1059 or 657319.3.peg.1545 or 657319.3.peg.1561 or 657319.3.peg.421

6. 12-methyl-3-hydroxy-tridecanoyl-ACP hydro-lyase, EC 4.2.1.59
   12-methyl-3-hydroxy-tridecanoyl-ACP -> 12-methyl-trans-tridec-2-enoyl-ACP + H2O  (cytosol)
   Genes: 657319.3.peg.424

7. 10-methyl-dodecanoyl-ACPmalonyl-[acyl-carrier-protein] C-acyltransferase (decarboxylating), EC 2.3.1.41
   10-methyl-dodecanoyl-ACP + H+ + Malonyl-[acyl-carrier protein] -> 12-methyl-3-oxo-tetra-decanoyl-ACP + acyl carrier protein + CO2  (cytosol)
   Genes: 657319.3.peg.419 and 657319.3.peg.422

8. 12-methyl-3-oxo-tetra-decanoyl-ACPNADP+ oxidoreductase, EC 1.1.1.100
   12-methyl-3-oxo-tetra-decanoyl-ACP + H+ + NADPH <-> 12-methyl-3-hydroxy-tetra-decanoyl-ACP + NADP+  (cytosol)
   Genes: 657319.3.peg.1059 or 657319.3.peg.1545 or 657319.3.peg.1561 or 657319.3.peg.421

9. 12-methyl-3-hydroxy-tetra-decanoyl-ACP hydro-lyase, EC 4.2.1.59
   12-methyl-3-hydroxy-tetra-decanoyl-ACP -> 12-methyl-trans-tetra-dec-2-enoyl-ACP + H2O  (cytosol)
   Genes: 657319.3.peg.424

10. 11-methyl-dodecanoyl-ACPmalonyl-[acyl-carrier-protein] C-acyltransferase (decarboxylating), EC 2.3.1.41
   11-methyl-dodecanoyl-ACP + H+ + Malonyl-[acyl-carrier protein] -> 13-methyl-3-oxo-tetra-decanoyl-ACP + acyl carrier protein + CO2  (cytosol)
   Genes: 657319.3.peg.419 and 657319.3.peg.422

11. 13-methyl-3-oxo-tetra-decanoyl-ACPNADP+ oxidoreductase, EC 1.1.1.100
   13-methyl-3-oxo-tetra-decanoyl-ACP + H+ + NADPH <-> 13-methyl-3-hydroxy-tetra-decanoyl-ACP + NADP+  (cytosol)
   Genes: 657319.3.peg.1059 or 657319.3.peg.1545 or 657319.3.peg.1561 or 657319.3.peg.421

12. 13-methyl-3-hydroxy-tetra-decanoyl-ACP hydro-lyase, EC 4.2.1.59
   13-methyl-3-hydroxy-tetra-decanoyl-ACP -> 13-methyl-trans-tetra-dec-2-enoyl-ACP + H2O  (cytosol)
   Genes: 657319.3.peg.424

13. 3-oxoacyl-[acyl-carrier-protein] synthase (n-C12:0), EC 2.3.1.41
   Decanoyl-ACP (n-C10:0ACP) + H+ + Malonyl-[acyl-carrier protein] -> 3-Oxododecanoyl-[acyl-carrier protein] + acyl carrier protein + CO2  (cytosol)
   Genes: 657319.3.peg.419 and 657319.3.peg.422

14. 3-oxoacyl-[acyl-carrier-protein] reductase (n-C12:0), EC 1.1.1.100
   3-Oxododecanoyl-[acyl-carrier protein] + H+ + NADPH <-> (R)-3-Hydroxydodecanoyl-[acyl-carrier protein] + NADP+  (cytosol)
   Genes: 657319.3.peg.1059 or 657319.3.peg.1545 or 657319.3.peg.1561 or 657319.3.peg.421

15. 3-hydroxyacyl-[acyl-carrier-protein] dehydratase (n-C12:0), EC 4.2.1.59
   (R)-3-Hydroxydodecanoyl-[acyl-carrier protein] -> H2O + trans-Dodec-2-enoyl-[acyl-carrier protein]  (cytosol)
   Genes: 657319.3.peg.424

16. 12-methyl-tridecanoyl-ACPmalonyl-[acyl-carrier-protein] C-acyltransferase (decarboxylating), EC 2.3.1.41
   12-methyl-tridecanoyl-ACP + H+ + Malonyl-[acyl-carrier protein] -> 14-methyl-3-oxo-pentadecanoyl-ACP + acyl carrier protein + CO2  (cytosol)
   Genes: 657319.3.peg.419 and 657319.3.peg.422

17. 14-methyl-3-oxo-pentadecanoyl-ACPNADP+ oxidoreductase, EC 1.1.1.100
   14-methyl-3-oxo-pentadecanoyl-ACP + H+ + NADPH <-> 14-methyl-3-hydroxy-pentadecanoyl-ACP + NADP+  (cytosol)
   Genes: 657319.3.peg.1059 or 657319.3.peg.1545 or 657319.3.peg.1561 or 657319.3.peg.421

18. 14-methyl-3-hydroxy-pentadecanoyl-ACP hydro-lyase, EC 4.2.1.59
   14-methyl-3-hydroxy-pentadecanoyl-ACP -> 14-methyl-trans-pentadec-2-enoyl-ACP + H2O  (cytosol)
   Genes: 657319.3.peg.424

19. 12-methyl-tetra-decanoyl-ACPmalonyl-[acyl-carrier-protein] C-acyltransferase (decarboxylating), EC 2.3.1.41
   12-methyl-tetra-decanoyl-ACP + H+ + Malonyl-[acyl-carrier protein] -> 14-methyl-3-oxo-hexa-decanoyl-ACP + acyl carrier protein + CO2  (cytosol)
   Genes: 657319.3.peg.419 and 657319.3.peg.422

20. 14-methyl-3-oxo-hexa-decanoyl-ACPNADP+ oxidoreductase, EC 1.1.1.100
   14-methyl-3-oxo-hexa-decanoyl-ACP + H+ + NADPH <-> 14-methyl-3-hydroxy-hexa-decanoyl-ACP + NADP+  (cytosol)
   Genes: 657319.3.peg.1059 or 657319.3.peg.1545 or 657319.3.peg.1561 or 657319.3.peg.421

21. 14-methyl-3-hydroxy-hexa-decanoyl-ACP hydro-lyase, EC 4.2.1.59
   14-methyl-3-hydroxy-hexa-decanoyl-ACP -> 14-methyl-trans-hexa-dec-2-enoyl-ACP + H2O  (cytosol)
   Genes: 657319.3.peg.424

22. 13-methyl-tetra-decanoyl-ACPmalonyl-[acyl-carrier-protein] C-acyltransferase (decarboxylating), EC 2.3.1.41
   13-methyl-tetra-decanoyl-ACP + H+ + Malonyl-[acyl-carrier protein] -> 15-methyl-3-oxo-hexa-decanoyl-ACP + acyl carrier protein + CO2  (cytosol)
   Genes: 657319.3.peg.419 and 657319.3.peg.422

23. 15-methyl-3-oxo-hexa-decanoyl-ACPNADP+ oxidoreductase, EC 1.1.1.100
   15-methyl-3-oxo-hexa-decanoyl-ACP + H+ + NADPH <-> 15-methyl-3-hydroxy-hexa-decanoyl-ACP + NADP+  (cytosol)
   Genes: 657319.3.peg.1059 or 657319.3.peg.1545 or 657319.3.peg.1561 or 657319.3.peg.421

24. 15-methyl-3-hydroxy-hexa-decanoyl-ACP hydro-lyase, EC 4.2.1.59
   15-methyl-3-hydroxy-hexa-decanoyl-ACP -> 15-methyl-trans-hexa-dec-2-enoyl-ACP + H2O  (cytosol)
   Genes: 657319.3.peg.424

25. 3-oxoacyl-[acyl-carrier-protein] synthase (n-C14:0), EC 2.3.1.41
   Dodecanoyl-ACP (n-C12:0ACP) + H+ + Malonyl-[acyl-carrier protein] -> 3-Oxotetradecanoyl-[acyl-carrier protein] + acyl carrier protein + CO2  (cytosol)
   Genes: 657319.3.peg.419 and 657319.3.peg.422

26. 3-oxoacyl-[acyl-carrier-protein] reductase (n-C14:0), EC 1.1.1.100
   3-Oxotetradecanoyl-[acyl-carrier protein] + H+ + NADPH <-> (R)-3-Hydroxytetradecanoyl-[acyl-carrier protein] + NADP+  (cytosol)
   Genes: 657319.3.peg.1059 or 657319.3.peg.1545 or 657319.3.peg.1561 or 657319.3.peg.421

27. 3-hydroxyacyl-[acyl-carrier-protein] dehydratase (n-C14:0), EC 4.2.1.59
   (R)-3-Hydroxytetradecanoyl-[acyl-carrier protein] -> H2O + trans-Tetradec-2-enoyl-[acyl-carrier protein]  (cytosol)
   Genes: 657319.3.peg.424

28. 3-oxoacyl-[acyl-carrier-protein] synthase (n-C16:0), EC 2.3.1.41
   H+ + Malonyl-[acyl-carrier protein] + Myristoyl-ACP (n-C14:0ACP) -> 3-Oxohexadecanoyl-[acyl-carrier protein] + acyl carrier protein + CO2  (cytosol)
   Genes: 657319.3.peg.419 and 657319.3.peg.422

29. 3-oxoacyl-[acyl-carrier-protein] reductase (n-C16:0), EC 1.1.1.100
   3-Oxohexadecanoyl-[acyl-carrier protein] + H+ + NADPH <-> R-3-hydroxypalmitoyl-[acyl-carrier protein] + NADP+  (cytosol)
   Genes: 657319.3.peg.1059 or 657319.3.peg.1545 or 657319.3.peg.1561 or 657319.3.peg.421

30. 3-hydroxyacyl-[acyl-carrier-protein] dehydratase (n-C16:0), EC 4.2.1.59
   R-3-hydroxypalmitoyl-[acyl-carrier protein] -> H2O + trans-Hexadec-2-enoyl-[acyl-carrier protein]  (cytosol)
   Genes: 657319.3.peg.424

31. 3-oxoacyl-[acyl-carrier-protein] synthase (n-C18:0), EC 2.3.1.41
   H+ + Malonyl-[acyl-carrier protein] + Palmitoyl-ACP (n-C16:0ACP) -> 3-Oxooctadecanoyl-[acyl-carrier protein] + acyl carrier protein + CO2  (cytosol)
   Genes: 657319.3.peg.419 and 657319.3.peg.422

32. 3-oxoacyl-[acyl-carrier-protein] reductase (n-C18:0), EC 1.1.1.100
   3-Oxooctadecanoyl-[acyl-carrier protein] + H+ + NADPH <-> (R)-3-Hydroxyoctadecanoyl-[acyl-carrier protein] + NADP+  (cytosol)
   Genes: 657319.3.peg.1059 or 657319.3.peg.1545 or 657319.3.peg.1561 or 657319.3.peg.421

33. 3-hydroxyacyl-[acyl-carrier-protein] dehydratase (n-C18:0), EC 4.2.1.59
   (R)-3-Hydroxyoctadecanoyl-[acyl-carrier protein] -> H2O + trans-octadec-2-enoyl-[acyl-carrier protein]  (cytosol)
   Genes: 657319.3.peg.424

34. 2-methylpropionyl-ACPmalonyl-[acyl-carrier-protein] C-acyltransferase (decarboxylating), EC 2.3.1.41
   2-methylpropionyl-ACP,isobutyryl-ACP + H+ + Malonyl-[acyl-carrier protein] -> 4-methyl-3-oxo-pentanoyl-ACP + acyl carrier protein + CO2  (cytosol)
   Genes: 657319.3.peg.419 and 657319.3.peg.422

35. 4-methyl-3-oxo-pentanoyl-ACPNADP+ oxidoreductase, EC 1.1.1.100
   4-methyl-3-oxo-pentanoyl-ACP + H+ + NADPH <-> 4-methyl-3-hydroxy-pentanoyl-ACP + NADP+  (cytosol)
   Genes: 657319.3.peg.1059 or 657319.3.peg.1545 or 657319.3.peg.1561 or 657319.3.peg.421

36. 4-methyl-3-hydroxy-pentanoyl-ACP hydro-lyase, EC 4.2.1.59
   4-methyl-3-hydroxy-pentanoyl-ACP -> 4-methyl-trans-pent-2-enoyl-ACP + H2O  (cytosol)
   Genes: 657319.3.peg.424

37. 3-methylbutanoyl-ACPmalonyl-[acyl-carrier-protein] C-acyltransferase (decarboxylating), EC 2.3.1.41
   3-methylbutanoyl-ACP,isovaleryl-ACP + H+ + Malonyl-[acyl-carrier protein] -> 5-methyl-3-oxo-hexanoyl-ACP + acyl carrier protein + CO2  (cytosol)
   Genes: 657319.3.peg.419 and 657319.3.peg.422

38. 5-methyl-3-oxo-hexanoyl-ACPNADP+ oxidoreductase, EC 1.1.1.100
   5-methyl-3-oxo-hexanoyl-ACP + H+ + NADPH <-> 5-methyl-3-hydroxy-hexanoyl-ACP + NADP+  (cytosol)
   Genes: 657319.3.peg.1059 or 657319.3.peg.1545 or 657319.3.peg.1561 or 657319.3.peg.421

39. 5-methyl-3-hydroxy-hexanoyl-ACP hydro-lyase, EC 4.2.1.59
   5-methyl-3-hydroxy-hexanoyl-ACP -> 5-methyl-trans-hex-2-enoyl-ACP + H2O  (cytosol)
   Genes: 657319.3.peg.424

40. 4-methyl-3-oxo-hexanoyl-ACPmalonyl-[acyl-carrier-protein] C-acyltransferase (decarboxylating), EC 2.3.1.41
   2-methylbutanoyl-ACP,2-methylbutyryl-ACP + H+ + Malonyl-[acyl-carrier protein] -> 4-methyl-3-oxo-hexanoyl-ACP + acyl carrier protein + CO2  (cytosol)
   Genes: 657319.3.peg.419 and 657319.3.peg.422

41. 4-methyl-3-oxo-hexanoyl-ACPNADP+ oxidoreductase, EC 1.1.1.100
   4-methyl-3-oxo-hexanoyl-ACP + H+ + NADPH <-> 4-methyl-3-hydroxy-hexanoyl-ACP + NADP+  (cytosol)
   Genes: 657319.3.peg.1059 or 657319.3.peg.1545 or 657319.3.peg.1561 or 657319.3.peg.421

42. 4-methyl-3-hydroxy-hexanoyl-ACP hydro-lyase, EC 4.2.1.59
   4-methyl-3-hydroxy-hexanoyl-ACP -> 4-methyl-trans-hex-2-enoyl-ACP + H2O  (cytosol)
   Genes: 657319.3.peg.424

43. 4-methyl-pentanoyl-ACPmalonyl-[acyl-carrier-protein] C-acyltransferase (decarboxylating), EC 2.3.1.41
   4-methyl-pentanoyl-ACP + H+ + Malonyl-[acyl-carrier protein] -> 6-methyl-3-oxo-heptanoyl-ACP + acyl carrier protein + CO2  (cytosol)
   Genes: 657319.3.peg.419 and 657319.3.peg.422

44. 6-methyl-3-oxo-heptanoyl-ACPNADP+ oxidoreductase, EC 1.1.1.100
   6-methyl-3-oxo-heptanoyl-ACP + H+ + NADPH <-> 6-methyl-3-hydroxy-heptanoyl-ACP + NADP+  (cytosol)
   Genes: 657319.3.peg.1059 or 657319.3.peg.1545 or 657319.3.peg.1561 or 657319.3.peg.421

45. 6-methyl-3-hydroxy-heptanoyl-ACP hydro-lyase, EC 4.2.1.59
   6-methyl-3-hydroxy-heptanoyl-ACP -> 6-methyl-trans-hept-2-enoyl-ACP + H2O  (cytosol)
   Genes: 657319.3.peg.424

46. 4-methyl-hexanoyl-ACPmalonyl-[acyl-carrier-protein] C-acyltransferase (decarboxylating), EC 2.3.1.41
   4-methyl-hexanoyl-ACP + H+ + Malonyl-[acyl-carrier protein] -> 6-methyl-3-oxo-octanoyl-ACP + acyl carrier protein + CO2  (cytosol)
   Genes: 657319.3.peg.419 and 657319.3.peg.422

47. 6-methyl-3-oxo-octanoyl-ACPNADP+ oxidoreductase, EC 1.1.1.100
   6-methyl-3-oxo-octanoyl-ACP + H+ + NADPH <-> 6-methyl-3-hydroxy-octanoyl-ACP + NADP+  (cytosol)
   Genes: 657319.3.peg.1059 or 657319.3.peg.1545 or 657319.3.peg.1561 or 657319.3.peg.421

48. 6-methyl-3-hydroxy-octanoyl-ACP hydro-lyase, EC 4.2.1.59
   6-methyl-3-hydroxy-octanoyl-ACP -> 6-methyl-trans-oct-2-enoyl-ACP + H2O  (cytosol)
   Genes: 657319.3.peg.424

49. 5-methyl-hexanoyl-ACPmalonyl-[acyl-carrier-protein] C-acyltransferase (decarboxylating), EC 2.3.1.41
   5-methyl-hexanoyl-ACP + H+ + Malonyl-[acyl-carrier protein] -> 7-methyl-3-oxo-octanoyl-ACP + acyl carrier protein + CO2  (cytosol)
   Genes: 657319.3.peg.419 and 657319.3.peg.422

50. 7-methyl-3-oxo-octanoyl-ACPNADP+ oxidoreductase, EC 1.1.1.100
   7-methyl-3-oxo-octanoyl-ACP + H+ + NADPH <-> 7-methyl-3-hydroxy-octanoyl-ACP + NADP+  (cytosol)
   Genes: 657319.3.peg.1059 or 657319.3.peg.1545 or 657319.3.peg.1561 or 657319.3.peg.421

51. 7-methyl-3-hydroxy-octanoyl-ACP hydro-lyase, EC 4.2.1.59
   7-methyl-3-hydroxy-octanoyl-ACP -> 7-methyl-trans-oct-2-enoyl-ACP + H2O  (cytosol)
   Genes: 657319.3.peg.424

52. 3-oxoacyl-[acyl-carrier-protein] synthase (n-C6:0), EC 2.3.1.41
   Butyryl-ACP (n-C4:0ACP) + H+ + Malonyl-[acyl-carrier protein] -> 3-Oxohexanoyl-[acyl-carrier protein] + acyl carrier protein + CO2  (cytosol)
   Genes: 657319.3.peg.419 and 657319.3.peg.422

53. 3-oxoacyl-[acyl-carrier-protein] reductase (n-C6:0), EC 1.1.1.100
   3-Oxohexanoyl-[acyl-carrier protein] + H+ + NADPH <-> (R)-3-Hydroxyhexanoyl-[acyl-carrier protein] + NADP+  (cytosol)
   Genes: 657319.3.peg.1059 or 657319.3.peg.1545 or 657319.3.peg.1561 or 657319.3.peg.421

54. 3-hydroxyacyl-[acyl-carrier-protein] dehydratase (n-C6:0), EC 4.2.1.59
   (R)-3-Hydroxyhexanoyl-[acyl-carrier protein] -> H2O + trans-Hex-2-enoyl-[acyl-carrier protein]  (cytosol)
   Genes: 657319.3.peg.424

55. 6-methyl-heptanoyl-ACPmalonyl-[acyl-carrier-protein] C-acyltransferase (decarboxylating), EC 2.3.1.41
   6-methyl-heptanoyl-ACP + H+ + Malonyl-[acyl-carrier protein] -> 8-methyl-3-oxo-nonanoyl-ACP + acyl carrier protein + CO2  (cytosol)
   Genes: 657319.3.peg.419 and 657319.3.peg.422

56. 8-methyl-3-oxo-nonanoyl-ACPNADP+ oxidoreductase, EC 1.1.1.100
   8-methyl-3-oxo-nonanoyl-ACP + H+ + NADPH <-> 8-methyl-3-hydroxy-nonanoyl-ACP + NADP+  (cytosol)
   Genes: 657319.3.peg.1059 or 657319.3.peg.1545 or 657319.3.peg.1561 or 657319.3.peg.421

57. 8-methyl-3-hydroxy-nonanoyl-ACP hydro-lyase, EC 4.2.1.59
   8-methyl-3-hydroxy-nonanoyl-ACP -> 8-methyl-trans-non-2-enoyl-ACP + H2O  (cytosol)
   Genes: 657319.3.peg.424

58. 6-methyl-octanoyl-ACPmalonyl-[acyl-carrier-protein] C-acyltransferase (decarboxylating), EC 2.3.1.41
   6-methyl-octanoyl-ACP + H+ + Malonyl-[acyl-carrier protein] -> 8-methyl-3-oxo-decanoyl-ACP + acyl carrier protein + CO2  (cytosol)
   Genes: 657319.3.peg.419 and 657319.3.peg.422

59. 8-methyl-3-oxo-decanoyl-ACPNADP+ oxidoreductase, EC 1.1.1.100
   8-methyl-3-oxo-decanoyl-ACP + H+ + NADPH <-> 8-methyl-3-hydroxy-decanoyl-ACP + NADP+  (cytosol)
   Genes: 657319.3.peg.1059 or 657319.3.peg.1545 or 657319.3.peg.1561 or 657319.3.peg.421

60. 8-methyl-3-hydroxy-decanoyl-ACP hydro-lyase, EC 4.2.1.59
   8-methyl-3-hydroxy-decanoyl-ACP -> 8-methyl-trans-dec-2-enoyl-ACP + H2O  (cytosol)
   Genes: 657319.3.peg.424

61. 7-methyl-octanoyl-ACPmalonyl-[acyl-carrier-protein] C-acyltransferase (decarboxylating), EC 2.3.1.41
   7-methyl-octanoyl-ACP + H+ + Malonyl-[acyl-carrier protein] -> 9-methyl-3-oxo-decanoyl-ACP + acyl carrier protein + CO2  (cytosol)
   Genes: 657319.3.peg.419 and 657319.3.peg.422

62. 9-methyl-3-oxo-decanoyl-ACPNADP+ oxidoreductase, EC 1.1.1.100
   9-methyl-3-oxo-decanoyl-ACP + H+ + NADPH <-> 9-methyl-3-hydroxy-decanoyl-ACP + NADP+  (cytosol)
   Genes: 657319.3.peg.1059 or 657319.3.peg.1545 or 657319.3.peg.1561 or 657319.3.peg.421

63. 9-methyl-3-hydroxy-decanoyl-ACP hydro-lyase, EC 4.2.1.59
   9-methyl-3-hydroxy-decanoyl-ACP -> 9-methyl-trans-dec-2-enoyl-ACP + H2O  (cytosol)
   Genes: 657319.3.peg.424

64. 3-oxoacyl-[acyl-carrier-protein] synthase (n-C8:0), EC 2.3.1.41
   H+ + Hexanoyl-ACP (n-C6:0ACP) + Malonyl-[acyl-carrier protein] -> 3-Oxooctanoyl-[acyl-carrier protein] + acyl carrier protein + CO2  (cytosol)
   Genes: 657319.3.peg.419 and 657319.3.peg.422

65. 3-oxoacyl-[acyl-carrier-protein] reductase (n-C8:0), EC 1.1.1.100
   3-Oxooctanoyl-[acyl-carrier protein] + H+ + NADPH <-> (R)-3-Hydroxyoctanoyl-[acyl-carrier protein] + NADP+  (cytosol)
   Genes: 657319.3.peg.1059 or 657319.3.peg.1545 or 657319.3.peg.1561 or 657319.3.peg.421

66. 3-hydroxyacyl-[acyl-carrier-protein] dehydratase (n-C8:0), EC 4.2.1.59
   (R)-3-Hydroxyoctanoyl-[acyl-carrier protein] -> H2O + trans-Oct-2-enoyl-[acyl-carrier protein]  (cytosol)
   Genes: 657319.3.peg.424

67. 8-methyl-decanoyl-ACPmalonyl-[acyl-carrier-protein] C-acyltransferase (decarboxylating), EC 2.3.1.41
   8-methyl-decanoyl-ACP + H+ + Malonyl-[acyl-carrier protein] -> 10-methyl-3-oxo-dodecanoyl-ACP + acyl carrier protein + CO2  (cytosol)
   Genes: 657319.3.peg.419 and 657319.3.peg.422

68. 10-methyl-3-oxo-dodecanoyl-ACPNADP+ oxidoreductase, EC 1.1.1.100
   10-methyl-3-oxo-dodecanoyl-ACP + H+ + NADPH <-> 10-methyl-3-hydroxy-dodecanoyl-ACP + NADP+  (cytosol)
   Genes: 657319.3.peg.1059 or 657319.3.peg.1545 or 657319.3.peg.1561 or 657319.3.peg.421

69. 10-methyl-3-hydroxy-dodecanoyl-ACP hydro-lyase, EC 4.2.1.59
   10-methyl-3-hydroxy-dodecanoyl-ACP -> 10-methyl-trans-dodec-2-enoyl-ACP + H2O  (cytosol)
   Genes: 657319.3.peg.424

70. 8-methyl-nonanoyl-ACPmalonyl-[acyl-carrier-protein] C-acyltransferase (decarboxylating), EC 2.3.1.41
   8-methyl-nonanoyl-ACP + H+ + Malonyl-[acyl-carrier protein] -> 10-methyl-3-oxo-undecanoyl-ACP + acyl carrier protein + CO2  (cytosol)
   Genes: 657319.3.peg.419 and 657319.3.peg.422

71. 10-methyl-3-oxo-undecanoyl-ACPNADP+ oxidoreductase, EC 1.1.1.100
   10-methyl-3-oxo-undecanoyl-ACP + H+ + NADPH <-> 10-methyl-3-hydroxy-undecanoyl-ACP + NADP+  (cytosol)
   Genes: 657319.3.peg.1059 or 657319.3.peg.1545 or 657319.3.peg.1561 or 657319.3.peg.421

72. 10-methyl-3-hydroxy-undecanoyl-ACP hydro-lyase, EC 4.2.1.59
   10-methyl-3-hydroxy-undecanoyl-ACP -> 10-methyl-trans-undec-2-enoyl-ACP + H2O  (cytosol)
   Genes: 657319.3.peg.424

73. 9-methyl-decanoyl-ACPmalonyl-[acyl-carrier-protein] C-acyltransferase (decarboxylating), EC 2.3.1.41
   9-methyl-decanoyl-ACP + H+ + Malonyl-[acyl-carrier protein] -> 11-methyl-3-oxo-dodecanoyl-ACP + acyl carrier protein + CO2  (cytosol)
   Genes: 657319.3.peg.419 and 657319.3.peg.422

74. 11-methyl-3-oxo-dodecanoyl-ACPNADP+ oxidoreductase, EC 1.1.1.100
   11-methyl-3-oxo-dodecanoyl-ACP + H+ + NADPH <-> 11-methyl-3-hydroxy-dodecanoyl-ACP + NADP+  (cytosol)
   Genes: 657319.3.peg.1059 or 657319.3.peg.1545 or 657319.3.peg.1561 or 657319.3.peg.421

75. 11-methyl-3-hydroxy-dodecanoyl-ACP hydro-lyase, EC 4.2.1.59
   11-methyl-3-hydroxy-dodecanoyl-ACP -> 11-methyl-trans-dodec-2-enoyl-ACP + H2O  (cytosol)
   Genes: 657319.3.peg.424

76. 3-hydroxyacyl-CoA ((R)-3-hydroxybutanoyl-CoA), EC 4.2.1.55
   (R)-3-hydroxybutanoyl-CoA(4-) <-> crotonoyl-CoA(4-) + H2O  (cytosol)

77. 3-hydroxyacyl-CoA dehydratase (3-hydroxybutanoyl-CoA), EC 4.2.1.17
   (S)-3-hydroxybutanoyl-CoA(4-) <-> crotonoyl-CoA(4-) + H2O  (cytosol)

78. 3-hydroxyacyl-CoA dehydrogenase (acetoacetyl-CoA), EC 1.1.1.35
   Acetoacetyl-CoA + H+ + NADH <-> (S)-3-hydroxybutanoyl-CoA(4-) + NAD+  (cytosol)

79. beta-ketoacyl-ACP synthase, EC 2.3.1.41
   Acetyl-ACP + H+ + Malonyl-[acyl-carrier protein] -> acyl carrier protein + Acetoacetyl-ACP + CO2  (cytosol)
   Genes: 657319.3.peg.419 and 657319.3.peg.422

80. 3-oxoacyl-[acyl-carrier-protein] reductase (n-C4:0), EC 1.1.1.100
   Acetoacetyl-ACP + H+ + NADPH <-> (3R)-3-Hydroxyacyl-[acyl-carrier protein] + NADP+  (cytosol)
   Genes: 657319.3.peg.1059 or 657319.3.peg.1545 or 657319.3.peg.1561 or 657319.3.peg.421

81. 3-hydroxyacyl-[acyl-carrier-protein] dehydratase (n-C4:0), EC 4.2.1.59
   (3R)-3-Hydroxyacyl-[acyl-carrier protein] -> But-2-enoyl-[acyl-carrier protein] + H2O  (cytosol)
   Genes: 657319.3.peg.424

Genes: 657319.3.peg.424, 657319.3.peg.1059, 657319.3.peg.1545, 657319.3.peg.1561, 657319.3.peg.421, 657319.3.peg.419, 657319.3.peg.422